A KEGG organism pathway
Organism: Pseudoduganella lutea (Prokaryotes > Bacteria > Betaproteobacteria > Pseudoduganella)
Genes are placed on KEGG's reference pathway by orthology. The organism may not use every step.
Only part of this genome's gene assignments is listed here.

Reactions:
Acetyl-CoA => Malonyl-CoA. ATP + Acetyl-CoA + HCO3- <=> ADP + Orthophosphate + Malonyl-CoA (R00742, EC 6.4.1.2). Catalysed by acetyl-CoA carboxylase, biotin carboxylase subunit: accC (EWM63_16915).
Succinate <=> Fumarate. Quinone + Succinate <=> Hydroquinone + Fumarate (R02164, EC 1.3.5.1). Catalysed by succinate dehydrogenase flavoprotein subunit: EWM63_20575; succinate dehydrogenase iron-sulfur subunit: EWM63_01045; succinate dehydrogenase cytochrome b subunit: sdhC (EWM63_01030), sdhC (EWM63_20565); succinate dehydrogenase membrane anchor subunit: sdhD (EWM63_01035), sdhD (EWM63_20570).
Fumarate <=> (S)-Malate. (S)-Malate <=> Fumarate + H2O (R01082, EC 4.2.1.2). Catalysed by fumarate hydratase, class II: fumC (EWM63_06365).
Phosphoenolpyruvate => Oxaloacetate. Orthophosphate + Oxaloacetate <=> H2O + Phosphoenolpyruvate + CO2 (R00345, EC 4.1.1.31). Catalysed by phosphoenolpyruvate carboxylase: EWM63_04050.
Succinate => Succinyl-CoA. ATP + Succinate + CoA <=> ADP + Orthophosphate + Succinyl-CoA (R00405, EC 6.2.1.5). Catalysed by succinyl-CoA synthetase alpha subunit: sucD (EWM63_15780).
Isocitrate => cis-Aconitate. Isocitrate <=> cis-Aconitate + H2O (R01900, EC 4.2.1.3). Catalysed by aconitate hydratase A / 2-methylisocitrate dehydratase: acnA (EWM63_20540).
cis-Aconitate => Citrate. Citrate <=> cis-Aconitate + H2O (R01325, EC 4.2.1.3). Catalysed by aconitate hydratase A / 2-methylisocitrate dehydratase: acnA.
10-Formyltetrahydrofolate => 5,10-Methenyltetrahydrofolate. 5,10-Methenyltetrahydrofolate + H2O <=> 10-Formyltetrahydrofolate + H+ (R01655, EC 3.5.4.9). Catalysed by methylenetetrahydrofolate dehydrogenase (NADP+) / methenyltetrahydrofolate cyclohydrolase: folD (EWM63_18415).
5,10-Methenyltetrahydrofolate => 5,10-Methylenetetrahydrofolate. 5,10-Methylenetetrahydrofolate + NADP+ <=> 5,10-Methenyltetrahydrofolate + NADPH (R01220, EC 1.5.1.5). Catalysed by methylenetetrahydrofolate dehydrogenase (NADP+) / methenyltetrahydrofolate cyclohydrolase: folD.
5,10-Methylenetetrahydrofolate => 5-Methyltetrahydrofolate. 5-Methyltetrahydrofolate + NAD+ <=> 5,10-Methylenetetrahydrofolate + NADH + H+ (R07168, EC 1.5.1.54). Catalysed by methylenetetrahydrofolate reductase (NADH): metF (EWM63_11390).
Acetate => Acetyl-CoA. ATP + Acetate + CoA <=> AMP + Diphosphate + Acetyl-CoA (R00235, EC 6.2.1.1). Catalysed by acetyl-CoA synthetase: acs (EWM63_07065).

This pathway is Carbon fixation pathways in prokaryotes - Pseudoduganella lutea.
KEGG pathway plue00720
Class: Metabolism > Energy metabolism

Carbon fixation is an important pathway for autotrophs living in various environments. Plants and cyanobacteria fix CO2 as organic compounds using solar energy mainly by the reductive pentose phosphate cycle (also called Calvin cycle, Calvin-Benson cycle, or Calvin-Benson-Bassham cycle). There are, at least, five additional carbon fixation pathways known to exist in autotrophic bacteria and archaea, which differ in reducing compounds, energy source, and oxygen sensitivity of enzymes. (i) The reductive citric acid cycle (Arnon-Buchanan cycle) is found in microaerophiles and anaerobes, such as green sulfur bacteria. In one complete turn of this cycle, four molecules of CO2 are fixed by the enzymes that are sensitive to oxygen, resulting in the production of one molecule of oxaloacetate, which is itself an intermediate of the cycle. (ii) The reductive acetyl-CoA pathway (Wood-Ljungdahl pathway) is found in strictly anaerobic bacteria and archaea (Proteobacteria, Planctomycetes, Spirochaetes, and Euryarchaeota), some of which are methane-forming. A bifunctional enzyme, carbon monoxide dehydrogenase/acetyl-CoA synthase, catalyzes the reactions from CO2 to CO and from CO2 to a methyl group, and then to generate acetyl-CoA. (iii) The 3-hydroxypropionate bicycle is found in some green non-sulphur bacteria of the family Chloroflexaceae. In one complete turn of this bicycle, three molecules of bicarbonate are converted into one molecule of pyruvate. In addition, this bicycle provides the secondary benefit of useful intermediates for biosynthesis: acetyl-CoA, glyoxylate, and succinyl-CoA. (iv) The hydroxypropionate-hydroxybutyrate cycle is found in aerobic Crenarchaeota, Acidianus, Metallosphaera, and Sulfolobales. Some of the intermediates and the carboxylation reactions are the same as in the 3-hydroxypropionate bicycle. One complete turn of this cycle generates two molecules of acetyl-CoA, one of which is reutilized in the the cycle and the other is removed for cell material biosynthesis. (v) The dicarboxylate-hydroxybutyrate cycle was named after its intermediates: succinate (a kind of dicarboxylate) and hydroxybutyrate. This cycle has been found only in Ignicoccus hospitals, a strictly anaerobic hyperthermophilic archaea. Recent genome study suggests that this cycle may exist in Desulfurococcales (to which Ignicoccus belongs) and Thermoproteales (a taxon close to the origin of archaea). The first half of the cycle, from acetyl-CoA to succinate-CoA, corresponds to the reductive citric acid cycle and the latter half of the cycle, from succinate-CoA to two molecules of acetyl-CoA, corresponds to the hydroxypropionate-hydroxybutyrate cycle.
